Organism: Mycobacterium seoulense. Proteins placed by automatic annotation (unreviewed entries).

Sub-pathway: carbamoyl phosphate from L-arginine
Step 1 of 2: arginine deiminase (EC 3.5.3.6). Genes: arcA (MSEO_28320, A0A7I7P0E6)
  L-arginine + H2O = L-citrulline + NH4(+) [RHEA:19597]

Pathway: L-arginine degradation via ADI pathway (amino-acid degradation) in Mycobacterium seoulense.
